Multi-process regulation > TOR (Target Of Rapamycin) signalling > TORC complex > phosphatidylinositol kinase component TOR
Brassica oleracea, MapMan bin assignment (PLAZA 5.0)

Identifier: 27.10.1.1
Parent bin: Multi-process regulation > TOR (Target Of Rapamycin) signalling > TORC complex

Genes assigned to this bin (2):
- BolC5t32146H
- BolC6t35612H
